Coenzyme metabolism > tetrapyrrol biosynthesis > heme biosynthesis and modification > phytochromobilin synthase
Fragaria vesca, MapMan bin assignment (PLAZA 5.0)

Identifier: 7.12.5.3
Parent bin: Coenzyme metabolism > tetrapyrrol biosynthesis > heme biosynthesis and modification

Genes assigned to this bin (1):
- FvH4_3g28130
